Redox homeostasis > enzymatic reactive oxygen scavenging
Oryza sativa Japonica Group, MapMan bin assignment (MapMan store resource 541)

Identifier: 10.2
Parent bin: Redox homeostasis
Child terms with annotated genes: Redox homeostasis > enzymatic reactive oxygen scavenging > superoxide dismutase activities (8); Redox homeostasis > enzymatic reactive oxygen scavenging > catalase (3); Redox homeostasis > enzymatic reactive oxygen scavenging > glutathione peroxidase (5)

Redox homeostasis > enzymatic reactive oxygen scavenging > superoxide dismutase activities (8):
LOC4332082, LOC4332846, LOC4336726, LOC4338417, LOC4339922, LOC4340091, LOC4344210, LOC4346329

Redox homeostasis > enzymatic reactive oxygen scavenging > catalase (3):
LOC4331509, LOC4342124, LOC4328073

Redox homeostasis > enzymatic reactive oxygen scavenging > glutathione peroxidase (5):
LOC4332876, LOC4336627, LOC4330235, LOC4340341, LOC4350287
